Organism: Manihot esculenta
Source: PlantRegMap
Method: promoter motif matches that lie in conserved elements or pass the FunTFBS conservation filter

Targets with a functional binding site (FunTFBS) (5):
Manes.02G136800, Manes.04G037000, Manes.07G111900, Manes.17G111400, Manes.18G044600

Targets with a motif in a conserved element (52):
Manes.01G125300 Manes.01G148800 Manes.01G232600 Manes.02G055600 Manes.02G080700 Manes.02G104000 Manes.02G128000 Manes.03G028900 Manes.03G179800 Manes.03G184700 Manes.05G075600 Manes.06G048400 Manes.06G079700 Manes.06G138900 Manes.06G156400 Manes.06G163600 Manes.07G066200 Manes.07G093500 Manes.07G099000 Manes.07G126100 Manes.08G022800 Manes.08G092000 Manes.09G029800 Manes.09G044900 Manes.09G045000
Manes.09G143800 Manes.09G171000 Manes.10G028900 Manes.10G146400 Manes.12G026400 Manes.12G059500 Manes.12G107400 Manes.12G128500 Manes.12G138200 Manes.13G032500 Manes.13G032600 Manes.13G083100 Manes.13G118000 Manes.13G137900 Manes.14G002400 Manes.14G024400 Manes.14G114900 Manes.15G028400 Manes.16G067400 Manes.16G106800 Manes.17G052800 Manes.17G062700 Manes.17G097100 Manes.17G102000 Manes.18G089800
Manes.S041200 Manes.S070400

Regulon: Manes.08G148000 targets
